Organism: Aliidiomarina minuta. Proteins placed by automatic annotation (unreviewed entries).

Other members. Genes: efp (CWE09_13270, A0A432W440)

Pathway: polypeptide chain elongation (protein biosynthesis) in Aliidiomarina minuta.
